Methylerythritol phosphate pathway

Organism: Triticum spelta subsp. spelta
Source: Plant Reactome R-TSP-1119464; GO: isopentenyl diphosphate biosynthetic process, methylerythritol phosphate pathway (GO:0019288)

Inferred computationally, by protein orthology, from the curated rice pathway; names of forms and residue numbers follow that pathway's proteins.

Parent pathway: Cofactor biosyntheses

Steps, following the curated links (steps without a link are placed after those that make their inputs):

Reaction 1: 1-deoxy-D-xylulose-5-phosphate synthase
Inputs: GA3P + PYR
Outputs: 1-deoxy-D-xylulose 5-phosphate + CO2
Location: plastid stroma
Enzyme or catalyst: 1-deoxy-D-xylulose-5-phosphate synthase, 1-deoxy-D-xylulose-5-phosphate synthase activity (EC 2.2.1.7)
Where:
  GA3P = D-glyceraldehyde 3-phosphate(2-)
  PYR = pyruvate
  1-deoxy-D-xylulose-5-phosphate synthase = any of Homologues of transketolase (LOC_OS05G33840.1), Homologues of transketolase (LOC_OS07G09190.1)
  Homologues of transketolase (LOC_OS05G33840.1) = any of TraesTSP1B01G283200, TraesTSP1A01G280400, TraesTSP1D01G280900
  Homologues of transketolase (LOC_OS07G09190.1) = any of TraesTSP2A01G632800, TraesTSP2D01G656500, TraesTSP2B01G674200, TraesTSP1D01G429400, TraesTSP1A01G416700, TraesTSP1B01G440000

Reaction 2: 2-C-methyl-D-erythritol-4-phosphate+NADP+->1-deoxy-D-xylulose 5-phosphate+NADPH
Inputs: 1-deoxy-D-xylulose 5-phosphate + NADPH
Outputs: 2-C-methyl-D-erythritol-4-phosphate + NADP+
Location: plastid stroma
Enzyme or catalyst: Homologues of 1-deoxy-D-xylulose 5-phosphate reductoisomerase (LOC_OS01G01710.1), 1-deoxy-D-xylulose-5-phosphate reductoisomerase activity (EC 1.1.1.267)
Where:
  2-C-methyl-D-erythritol-4-phosphate = 2-C-methyl-D-erythritol 4-(dihydrogen phosphate)
  Homologues of 1-deoxy-D-xylulose 5-phosphate reductoisomerase (LOC_OS01G01710.1) = any of TraesTSP7D01G058600, TraesTSP4A01G463100, TraesTSP3B01G001500, TraesTSP3A01G000600, TraesTSP7A01G057300
Follows, from another pathway: 1-deoxy-D-xylulose-5-phosphate synthase (in Pyridoxal 5'-phosphate biosynthesis)
Followed by: step 3

Reaction 3: 2-C-methyl-D-erythritol 4-phosphate cytidylyltransferase
Inputs: 2-C-methyl-D-erythritol-4-phosphate + CTP
Outputs: 4-(cytidine 5'-diphospho)-2-C-methyl-D-erythritol + PPi
Location: plastid stroma
Enzyme or catalyst: Homologues of 2-C-methyl-D-erythritol 4-phosphate cytidylyltransferase (LOC_OS01G66360.1), 2-C-methyl-D-erythritol 4-phosphate cytidylyltransferase activity (EC 2.7.7.60)
Where:
  4-(cytidine 5'-diphospho)-2-C-methyl-D-erythritol = 4-CDP-2-C-methyl-D-erythritol
  Homologues of 2-C-methyl-D-erythritol 4-phosphate cytidylyltransferase (LOC_OS01G66360.1) = any of TraesTSP3D01G431200, TraesTSP3A01G428900, TraesTSP3B01G473700
Followed by: step 4

Reaction 4: 4-(cytidine 5'-diphospho)-2-C-methyl-D-erythritol kinase
Inputs: 4-(cytidine 5'-diphospho)-2-C-methyl-D-erythritol + ATP
Outputs: 2-phospho-4-(cytidine 5'-diphospho)-2-C-methyl-D-erythritol + ADP
Location: plastid stroma
Enzyme or catalyst: Homologues of GHMP kinases ATP-binding protein (LOC_OS01G58790.1), 4-(cytidine 5'-diphospho)-2-C-methyl-D-erythritol kinase activity (EC 2.7.1.148)
Where:
  2-phospho-4-(cytidine 5'-diphospho)-2-C-methyl-D-erythritol = 4-CDP-2-C-methyl-D-erythritol 2-phosphate
  Homologues of GHMP kinases ATP-binding protein (LOC_OS01G58790.1) = any of TraesTSP3D01G352700, TraesTSP3B01G392400, TraesTSP3A01G351900
Followed by: step 5

Reaction 5: 2-C-methyl-D-erythritol 2,4-cyclodiphosphate synthase
Inputs: 2-phospho-4-(cytidine 5'-diphospho)-2-C-methyl-D-erythritol
Outputs: 2-C-methyl-D-erythritol-2,4-cyclodiphosphate + cytidine 5'-monophosphate
Location: plastid stroma
Enzyme or catalyst: 2-C-methyl-D-erythritol 2,4-cyclodiphosphate synthase., 2-C-methyl-D-erythritol 2,4-cyclodiphosphate synthase activity (EC 4.6.1.12)
Where:
  2-C-methyl-D-erythritol-2,4-cyclodiphosphate = 2-C-methyl-D-erythritol 2,4-cyclic diphosphate
  2-C-methyl-D-erythritol 2,4-cyclodiphosphate synthase. = any of Homologues of 2-C-methyl-D-erythritol 2,4-cyclodiphosphate synthase (LOC_OS02G45660.1), Homologues of eukaryotic aspartyl protease domain containing protein (LOC_OS07G40260.1)
  Homologues of 2-C-methyl-D-erythritol 2,4-cyclodiphosphate synthase (LOC_OS02G45660.1) = any of TraesTSP6D01G254500, TraesTSP6A01G239100
  Homologues of eukaryotic aspartyl protease domain containing protein (LOC_OS07G40260.1) = any of TraesTSP2B01G233800, TraesTSP2A01G213500, TraesTSP2D01G216900
Followed by: step 6

Reaction 6: 1-hydroxy-2-methyl-2-(E)-butenyl 4-diphosphate+H2O+a protein disulfide->2-C-methyl-D-erythritol-2,4-cyclodiphosphate+a protein dithiol
Inputs: 2-C-methyl-D-erythritol-2,4-cyclodiphosphate + a protein dithiol
Outputs: 1-hydroxy-2-methyl-2-(E)-butenyl 4-diphosphate + a protein disulfide + H2O
Location: plastid stroma
Enzyme or catalyst: Homologues of hydroxymethylbutenyl 4-diphosphate synthase (LOC_OS02G39160.1), oxidoreductase activity, acting on CH or CH2 groups, disulfide as acceptor (EC 1.17.4)
Where:
  a protein dithiol = protein dithiol
  1-hydroxy-2-methyl-2-(E)-butenyl 4-diphosphate = (2E)-4-hydroxy-3-methylbut-2-en-1-yl diphosphate
  a protein disulfide = protein disulfide
  Homologues of hydroxymethylbutenyl 4-diphosphate synthase (LOC_OS02G39160.1) = any of TraesTSP6A01G193800, TraesTSP6B01G264100, TraesTSP6D01G210000

Reaction 7: 1-hydroxy-2-methyl-2-(E)-butenyl 4-diphosphate+NAD(P)H+H+->delta3-isopentenyl-PP+NAD(P)++H2O
Inputs: 1-hydroxy-2-methyl-2-(E)-butenyl 4-diphosphate + NAD(P)H + H+
Outputs: IPPP + H2O + NAD(P)+
Location: plastid stroma
Enzyme or catalyst: Homologues of 4-hydroxy-3-methylbut-2-enyl diphosphate reductase (LOC_OS03G52170.1), 4-hydroxy-3-methylbut-2-enyl diphosphate reductase activity (EC 1.17.7.4)
Where:
  NAD(P)H = any of NADH, NADPH
  IPPP = isopentenyl diphosphate(3-)
  NAD(P)+ = any of NAD+, NADP+
  Homologues of 4-hydroxy-3-methylbut-2-enyl diphosphate reductase (LOC_OS03G52170.1) = any of TraesTSP4B01G066000, TraesTSP4D01G064900, TraesTSP4A01G262100
Followed by: step 8
Leads on, in another pathway, to: isopentenyl-diphosphate delta-isomerase (in Mevalonate pathway)

Reaction 8: Isopentenyl-diphosphate delta-isomerase
Inputs: IPPP
Outputs: DMAPP
Location: plastid stroma
Where:
  DMAPP = prenyl diphosphate
Follows, from another pathway: diphosphomevalonate decarboxylase (in Mevalonate pathway)

Reaction 9: 1-hydroxy-2-methyl-2-(E)-butenyl 4-diphosphate+NAD(P)H+H+->dimethylallyl-PP+NAD(P)++H2O
Inputs: 1-hydroxy-2-methyl-2-(E)-butenyl 4-diphosphate + NAD(P)H + H+
Outputs: DMAPP + NAD(P)+ + H2O
Location: plastid stroma
Enzyme or catalyst: Homologues of 4-hydroxy-3-methylbut-2-enyl diphosphate reductase (LOC_OS03G52170.1), 4-hydroxy-3-methylbut-2-enyl diphosphate reductase activity (EC 1.17.7.4)

Participating genes (31): TraesTSP1A01G280400, TraesTSP1A01G416700, TraesTSP1B01G283200, TraesTSP1B01G440000, TraesTSP1D01G280900, TraesTSP1D01G429400, TraesTSP2A01G213500, TraesTSP2A01G632800, TraesTSP2B01G233800, TraesTSP2B01G674200, TraesTSP2D01G216900, TraesTSP2D01G656500, TraesTSP3A01G000600, TraesTSP3A01G351900, TraesTSP3A01G428900, TraesTSP3B01G001500, TraesTSP3B01G392400, TraesTSP3B01G473700, TraesTSP3D01G352700, TraesTSP3D01G431200, TraesTSP4A01G262100, TraesTSP4A01G463100, TraesTSP4B01G066000, TraesTSP4D01G064900, TraesTSP6A01G193800, TraesTSP6A01G239100, TraesTSP6B01G264100, TraesTSP6D01G210000, TraesTSP6D01G254500, TraesTSP7A01G057300, TraesTSP7D01G058600